MapMan bin: Coenzyme metabolism > molybdenum cofactor biosynthesis > molybdenum ion insertion > bifunctional molybdopterin adenylyltransferase and molybdenumtransferase (CNX1)
Species: Selaginella moellendorffii
Database: MapMan bin assignment (PLAZA 5.0)
Identifier: 7.1.3.1
Parent bin: Coenzyme metabolism > molybdenum cofactor biosynthesis > molybdenum ion insertion

Genes assigned to this bin (1):
- SMO145G0256
